Clusters of the STRING functional association network
Organism: Selaginella moellendorffii
Each line gives the genes, then the name.

D8QNC3_SELML, D8R6M5_SELML, D8R6X5_SELML, D8RF06_SELML, D8RN52_SELML, D8RYT1_SELML, D8S3B5_SELML, D8S3K4_SELML, D8S4B8_SELML, D8S7J1_SELML, D8S7X3_SELML, D8SPS8_SELML, D8SUD4_SELML, D8SUU1_SELML, D8SV00_SELML, D8SX14_SELML, D8T9T2_SELML -> Mixed, incl. tRNA-guanine transglycosylation, and PHP domain
D8R6M5_SELML, D8RYT1_SELML, D8S3K4_SELML, D8S4B8_SELML, D8S7J1_SELML, D8S7X3_SELML, D8SPS8_SELML, D8SUD4_SELML, D8SUU1_SELML, D8SV00_SELML, D8T9T2_SELML -> tRNA-guanine transglycosylation, and PHP domain
D8R6M5_SELML, D8RYT1_SELML, D8S4B8_SELML, D8S7J1_SELML, D8SV00_SELML, D8T9T2_SELML -> Queuine tRNA-ribosyltransferase, and PHP domain
D8QR67_SELML, D8QSW2_SELML, D8QSZ7_SELML, D8QWR2_SELML, D8QXM6_SELML, D8QY08_SELML, D8QYB0_SELML, D8QYM2_SELML, D8R237_SELML, D8R270_SELML, D8R5R7_SELML, D8R6K3_SELML, D8R7R9_SELML, D8R915_SELML, D8RDE1_SELML, D8RDG3_SELML, D8REG7_SELML, D8REK7_SELML, D8RGT7_SELML, D8RI06_SELML, D8RIS5_SELML, D8RJJ9_SELML, D8RK00_SELML, D8RPG7_SELML, D8RUS0_SELML, D8RVB2_SELML, D8RWH8_SELML, D8RYB4_SELML, D8RZJ3_SELML, D8S145_SELML, D8S214_SELML, D8S9T3_SELML, D8S9T6_SELML, D8S9T8_SELML, D8SF64_SELML, D8SFZ1_SELML, D8SIQ3_SELML, D8SM56_SELML, D8SPA0_SELML, D8SQT2_SELML, D8SRS3_SELML, D8SRS7_SELML, D8SU17_SELML, D8SUC9_SELML, D8SW53_SELML, D8SWC6_SELML, D8SXS1_SELML, D8SY66_SELML, D8SZX8_SELML, D8T3E0_SELML, D8T416_SELML, D8T9R3_SELML, D8TBF4_SELML, D8TBF6_SELML, D8TBF8_SELML, D8TCU1_SELML, D8TF17_SELML -> GDSL-like Lipase/Acylhydrolase
D8QR67_SELML, D8QSW2_SELML, D8QSZ7_SELML, D8QXM6_SELML, D8QY08_SELML, D8QYB0_SELML, D8QYM2_SELML, D8R237_SELML, D8R270_SELML, D8R5R7_SELML, D8R6K3_SELML, D8R7R9_SELML, D8RDG3_SELML, D8REG7_SELML, D8REK7_SELML, D8RGT7_SELML, D8RI06_SELML, D8RIS5_SELML, D8RJJ9_SELML, D8RK00_SELML, D8RUS0_SELML, D8RZJ3_SELML, D8S145_SELML, D8S214_SELML, D8S9T3_SELML, D8S9T6_SELML, D8S9T8_SELML, D8SF64_SELML, D8SIQ3_SELML, D8SM56_SELML, D8SPA0_SELML, D8SQT2_SELML, D8SRS3_SELML, D8SRS7_SELML, D8SU17_SELML, D8SUC9_SELML, D8SWC6_SELML, D8SXS1_SELML, D8SY66_SELML, D8SZX8_SELML, D8T416_SELML, D8T9R3_SELML, D8TBF4_SELML, D8TBF6_SELML, D8TBF8_SELML, D8TCU1_SELML, D8TF17_SELML -> GDSL-like Lipase/Acylhydrolase
D8QR67_SELML, D8QSW2_SELML, D8QSZ7_SELML, D8QXM6_SELML, D8QY08_SELML, D8QYB0_SELML, D8QYM2_SELML, D8R237_SELML, D8R270_SELML, D8R5R7_SELML, D8R6K3_SELML, D8R7R9_SELML, D8RDG3_SELML, D8REG7_SELML, D8REK7_SELML, D8RGT7_SELML, D8RI06_SELML, D8RIS5_SELML, D8RUS0_SELML, D8RZJ3_SELML, D8S145_SELML, D8S9T3_SELML, D8S9T6_SELML, D8S9T8_SELML, D8SF64_SELML, D8SIQ3_SELML, D8SQT2_SELML, D8SRS3_SELML, D8SRS7_SELML, D8SU17_SELML, D8SWC6_SELML, D8SXS1_SELML, D8SY66_SELML, D8SZX8_SELML, D8T416_SELML, D8T9R3_SELML, D8TBF6_SELML, D8TBF8_SELML, D8TF17_SELML -> GDSL-like Lipase/Acylhydrolase
D8QR67_SELML, D8QSW2_SELML, D8QXM6_SELML, D8QYB0_SELML, D8QYM2_SELML, D8R237_SELML, D8R5R7_SELML, D8R6K3_SELML, D8R7R9_SELML, D8RDG3_SELML, D8RGT7_SELML, D8RIS5_SELML, D8RZJ3_SELML, D8S145_SELML, D8S9T3_SELML, D8S9T6_SELML, D8S9T8_SELML, D8SF64_SELML, D8SQT2_SELML, D8SRS3_SELML, D8SRS7_SELML, D8SU17_SELML, D8SXS1_SELML, D8SY66_SELML, D8SZX8_SELML, D8T416_SELML, D8TBF6_SELML, D8TBF8_SELML, D8TF17_SELML -> GDSL-like Lipase/Acylhydrolase
D8QR67_SELML, D8QXM6_SELML, D8QYM2_SELML, D8R5R7_SELML, D8R6K3_SELML, D8RDG3_SELML, D8RZJ3_SELML, D8S145_SELML, D8S9T8_SELML, D8SQT2_SELML, D8SRS7_SELML, D8SU17_SELML, D8SXS1_SELML, D8SY66_SELML, D8SZX8_SELML, D8T416_SELML, D8TBF6_SELML -> GDSL-like Lipase/Acylhydrolase
D8QR67_SELML, D8QXM6_SELML, D8R6K3_SELML, D8RDG3_SELML, D8RZJ3_SELML, D8S145_SELML, D8SU17_SELML, D8SXS1_SELML, D8SY66_SELML, D8SZX8_SELML, D8TBF6_SELML -> Lipase, GDSL, active site, and GDSL-like Lipase/Acylhydrolase
D8QR67_SELML, D8R6K3_SELML, D8S145_SELML, D8SZX8_SELML, D8TBF6_SELML -> Lipase, GDSL, active site, and GDSL-like Lipase/Acylhydrolase
D8QYM2_SELML, D8R5R7_SELML, D8S9T8_SELML, D8SRS7_SELML, D8T416_SELML -> GDSL-like Lipase/Acylhydrolase
D8QSW2_SELML, D8QYB0_SELML, D8R237_SELML, D8R7R9_SELML, D8RGT7_SELML, D8RIS5_SELML, D8S9T3_SELML, D8S9T6_SELML, D8SF64_SELML, D8SRS3_SELML, D8TBF8_SELML, D8TF17_SELML -> GDSL-like Lipase/Acylhydrolase
D8QYB0_SELML, D8R7R9_SELML, D8RIS5_SELML, D8S9T3_SELML, D8TF17_SELML -> Lipase, GDSL, active site, and GDSL lipase/esterase
D8R270_SELML, D8REG7_SELML, D8RI06_SELML, D8RUS0_SELML, D8SWC6_SELML, D8T9R3_SELML -> GDSL-like Lipase/Acylhydrolase
D8RJJ9_SELML, D8RK00_SELML, D8SM56_SELML, D8SPA0_SELML, D8SUC9_SELML, D8TCU1_SELML -> GDSL lipase/esterase-like, plant
D8QWR2_SELML, D8RVB2_SELML, D8RWH8_SELML, D8RYB4_SELML, D8SW53_SELML, D8T3E0_SELML -> GDSL-like Lipase/Acylhydrolase
D8QS21_SELML, D8R9I3_SELML, D8RNK7_SELML, D8RTD7_SELML, D8SF10_SELML -> Lipase, GDSL, active site, and GDSL esterase/lipase GLIP1-5/GLL25
D8QX50_SELML, D8RFW3_SELML, D8RI85_SELML, D8RKY6_SELML, D8S4B3_SELML, D8SG78_SELML, D8SXZ0_SELML -> GDSL lipase/esterase-like, plant, and Gnk2-homologous domain
D8QZ01_SELML, D8RA59_SELML, D8RIS7_SELML, D8SG76_SELML, D8SPB7_SELML -> Lipase, GDSL, active site, and GDSL-like Lipase/Acylhydrolase
D8QYI1_SELML, D8QZC8_SELML, D8R6M9_SELML, D8REP3_SELML, D8RFU6_SELML, D8RQ32_SELML, D8SCK3_SELML, D8SE30_SELML, D8SNI9_SELML, D8SNJ1_SELML, D8SRK0_SELML -> GDSL-like Lipase/Acylhydrolase
D8QYI1_SELML, D8QZC8_SELML, D8REP3_SELML, D8RFU6_SELML, D8SCK3_SELML, D8SNI9_SELML -> Lipase, GDSL, active site, and GDSL-like Lipase/Acylhydrolase
D8R6M9_SELML, D8RQ32_SELML, D8SE30_SELML, D8SNJ1_SELML, D8SRK0_SELML -> GDSL-like Lipase/Acylhydrolase
D8QZL5_SELML, D8RE26_SELML, D8RQM4_SELML, D8S637_SELML, D8SSL0_SELML, D8SU04_SELML, D8T576_SELML, D8T903_SELML, D8TAY1_SELML, D8TEI2_SELML, D8TGP9_SELML -> Mixed, incl. DDX52/Rok1, DEAD-box helicase domain, and Domain of unknown function DUF4217
D8QUZ1_SELML, D8QZM1_SELML, D8R0X1_SELML, D8RB65_SELML, D8RBK2_SELML, D8RM28_SELML, D8RVI5_SELML, D8RVW7_SELML, D8RY26_SELML, D8RYH2_SELML, D8RZD9_SELML, D8S4B4_SELML, D8S5F0_SELML, D8S5V5_SELML, D8S7H8_SELML, D8S8U3_SELML, D8SFZ3_SELML, D8SRX9_SELML, D8SYU1_SELML, D8T8Z8_SELML, D8TEN5_SELML -> Mixed, incl. Glycosyl hydrolase family 100, and Fasciclin-like arabinogalactan protein 15/16/17/18
D8QUZ1_SELML, D8R0X1_SELML, D8RM28_SELML, D8RY26_SELML, D8RZD9_SELML, D8S4B4_SELML, D8S7H8_SELML, D8SFZ3_SELML, D8SYU1_SELML, D8TEN5_SELML -> Alkaline and neutral invertase, and GDSL-like Lipase/Acylhydrolase
D8R0X1_SELML, D8RM28_SELML, D8RY26_SELML, D8S7H8_SELML, D8SFZ3_SELML -> Sucrose alpha-glucosidase activity, and GDSL-like Lipase/Acylhydrolase
D8QZL5_SELML, D8RE26_SELML, D8RQM4_SELML, D8S637_SELML, D8TEI2_SELML, D8TGP9_SELML -> Mixed, incl. Ribosome 60S biogenesis N-terminal, and DDX52/Rok1, DEAD-box helicase domain
D8QZM1_SELML, D8RVI5_SELML, D8RYH2_SELML, D8S5V5_SELML, D8T8Z8_SELML -> Fasciclin-like arabinogalactan protein 15/16/17/18, and Sucrose alpha-glucosidase activity
D8QQZ7_SELML, D8QU87_SELML, D8R6D9_SELML, D8S4L5_SELML, D8SRZ4_SELML -> Non-specific lipid-transfer protein-like, and GDSL esterase/lipase GLIP1-5/GLL25
D8QWK0_SELML, D8RUD0_SELML, D8S7G8_SELML, D8SJZ7_SELML, D8SNI8_SELML, D8SNJ5_SELML, D8T4M7_SELML, D8T9Q5_SELML -> Beta-glucanase, and GDSL-like Lipase/Acylhydrolase
D8QN48_SELML, D8QR86_SELML, D8R031_SELML, D8RLM9_SELML, D8RLV2_SELML, D8RPE8_SELML, D8SM63_SELML, D8SSE6_SELML, D8SZV3_SELML, D8T618_SELML -> Mixed, incl. AIR12, DOMON domain, and Neprosin
D8QN48_SELML, D8QR86_SELML, D8RLM9_SELML, D8RPE8_SELML, D8SM63_SELML -> Phytocyanin, and GDSL lipase/esterase-like, plant
D8QQW4_SELML, D8QTH0_SELML, D8R5M2_SELML, D8R818_SELML, D8RIK1_SELML, D8RM76_SELML, D8RNT9_SELML, D8RS74_SELML, D8RTP6_SELML, D8SFC5_SELML, D8SJB7_SELML, D8SXH0_SELML, D8T5G7_SELML, D8TBR0_SELML -> Mixed, incl. Thiol S-methyltransferase activity, and Fanconi anemia group F protein
D8QQW4_SELML, D8QTH0_SELML, D8R818_SELML, D8RIK1_SELML, D8RNT9_SELML, D8SXH0_SELML -> Fanconi anemia group F protein, and Protein monoubiquitination
D8SSL0_SELML, D8SU04_SELML, D8T576_SELML, D8T903_SELML, D8TAY1_SELML -> Mixed, incl. NDUFB9, LYR domain, and DDX52/Rok1, DEAD-box helicase domain
D8QNG8_SELML, CSPLH_SELML, D8QQV9_SELML, D8QQW7_SELML, D8QS32_SELML, D8QSH6_SELML, D8QSH8_SELML, D8QSP2_SELML, D8QT81_SELML, D8QTA2_SELML, D8QTJ0_SELML, CYP797B6, D8QUF0_SELML, D8QVI9_SELML, D8QVW3_SELML, D8QXG1_SELML, D8R0N2_SELML, D8R1P4_SELML, D8R1U8_SELML, D8R2I5_SELML, D8R3R6_SELML, D8R413_SELML, D8R4W1_SELML, D8R816_SELML, D8R920_SELML, D8RDR1_SELML, D8RIR6_SELML, D8RLE9_SELML, D8RMG3_SELML, D8RMW5_SELML, D8RN29_SELML, D8RQQ1_SELML, D8RQQ5_SELML, D8RQQ8_SELML, D8RV71_SELML, D8RVS4_SELML, D8RVX2_SELML, D8S032_SELML, D8S037_SELML, D8S0P5_SELML, D8S2I1_SELML, D8S3P0_SELML, D8S7H6_SELML, D8SA50_SELML, D8SAF1_SELML, D8SBC9_SELML, D8SE22_SELML, D8SIF6_SELML, D8SIK7_SELML, D8SLJ7_SELML, D8STX0_SELML, D8SWG2_SELML, D8SWH7_SELML, D8SYB8_SELML, D8T0A8_SELML, D8T0B0_SELML, D8TAS1_SELML -> Mixed, incl. CASP-like protein 5, and Mitochondrial protein import
D8QNG8_SELML, CSPLH_SELML, D8QQV9_SELML, D8QSP2_SELML, D8QT81_SELML, D8QTA2_SELML, D8QTJ0_SELML, CYP797B6, D8QUF0_SELML, D8R1U8_SELML, D8R2I5_SELML, D8R3R6_SELML, D8R413_SELML, D8R4W1_SELML, D8R920_SELML, D8RDR1_SELML, D8RLE9_SELML, D8RMG3_SELML, D8RN29_SELML, D8RQQ1_SELML, D8RQQ5_SELML, D8RQQ8_SELML, D8RV71_SELML, D8RVS4_SELML, D8RVX2_SELML, D8S032_SELML, D8S037_SELML, D8S2I1_SELML, D8S3P0_SELML, D8S7H6_SELML, D8SA50_SELML, D8SIF6_SELML, D8SIK7_SELML, D8SLJ7_SELML, D8STX0_SELML, D8SWG2_SELML, D8SWH7_SELML, D8T0A8_SELML, D8T0B0_SELML, D8TAS1_SELML -> Mostly uncharacterized, incl. CASP-like protein 5, and Optic atrophy 3-like
D8QNG8_SELML, CSPLH_SELML, D8QQV9_SELML, D8QT81_SELML, D8QTA2_SELML, CYP797B6, D8QUF0_SELML, D8R1U8_SELML, D8R2I5_SELML, D8R3R6_SELML, D8R413_SELML, D8RDR1_SELML, D8RLE9_SELML, D8RMG3_SELML, D8RN29_SELML, D8RQQ5_SELML, D8RV71_SELML, D8RVS4_SELML, D8S032_SELML, D8S037_SELML, D8S2I1_SELML, D8S3P0_SELML, D8S7H6_SELML, D8SIF6_SELML, D8SLJ7_SELML, D8T0B0_SELML, D8TAS1_SELML -> Mixed, incl. CASP-like protein 5, and Optic atrophy 3-like
CSPLH_SELML, D8QQV9_SELML, D8QT81_SELML, CYP797B6, D8QUF0_SELML, D8R3R6_SELML, D8R413_SELML, D8RDR1_SELML, D8RLE9_SELML, D8RMG3_SELML, D8RQQ5_SELML, D8RV71_SELML, D8RVS4_SELML, D8S032_SELML, D8S037_SELML, D8S2I1_SELML, D8S3P0_SELML, D8S7H6_SELML, D8SIF6_SELML, D8SLJ7_SELML, D8T0B0_SELML, D8TAS1_SELML -> Mixed, incl. CASP-like protein 5, and Optic atrophy 3-like
CSPLH_SELML, D8QQV9_SELML, D8QT81_SELML, D8R3R6_SELML, D8RDR1_SELML, D8RLE9_SELML, D8RV71_SELML, D8RVS4_SELML, D8S2I1_SELML, D8SIF6_SELML -> Mixed, incl. CASP-like protein 5, and Optic atrophy 3-like
